Path2Models BMID000000141432: Glutathione metabolism
Organism: Cyanidioschyzon merolae strain 10D
22 reactions and 28 genes.
The model assigns no subsystems; reactions are grouped by the KEGG pathway of their KEGG reaction, so a group may be only a fragment of its pathway. Arrows are two-way because the pipeline did not curate directions.

1. D-glucose-6-phosphate:NADP+ 1-oxidoreductase, EC 1.1.1.49
   H(+) + 6-O-phosphono-D-glucono-1,5-lactone + NADPH <-> NADP(+) + beta-D-glucose 6-phosphate(2-)  (intracellular)
   Genes: CYME_CMI224C or CYME_CMR014C
   KEGG R00835, R02736

2. 6-phospho-D-gluconate:NADP+ 2-oxidoreductase (decarboxylating), EC 1.1.1.-, 1.1.1.44
   CO(2) + D-ribulose 5-phosphate(2-) + NADPH <-> 6-phosphonatooxy-D-gluconate + NADP(+)  (intracellular)
   Genes: CYME_CML036C or CYME_CML059C or CMM231C or CYME_CMS195C or CMX012C
   KEGG R01528

3. Isocitrate:NADP+ oxidoreductase (decarboxylating), EC 1.1.1.42
   CO(2) + 2-oxoglutarate + NADPH <-> NADP(+) + isocitrate(3-)  (intracellular)
   Genes: CYME_CMT216C or CYME_CMS272C or CYME_CMT412C
   KEGG R00267

4. glutathione:NADP+ oxidoreductase, EC 1.6.4.2, 1.8.1.7
   H(+) + glutathione disulfide(2-) + NADPH <-> NADP(+) + 2 glutathione  (intracellular)
   Genes: CYME_CMC043C
   KEGG R00115

5. gamma-L-glutamyl-L-cysteine:glycine ligase (ADP-forming), EC 6.3.2.3
   H(+) + glutathione + ADP + phosphate <-> glycine + ATP + L-gamma-glutamyl-L-cysteinate(1-)  (intracellular)
   Genes: CYME_CMF043C
   KEGG R00497

6. L-glutamate:L-cysteine gamma-ligase (ADP-forming), EC 6.3.2.2
   H(+) + L-gamma-glutamyl-L-cysteinate(1-) + ADP + phosphate <-> ATP + L-cysteine zwitterion + L-glutamate  (intracellular)
   Genes: CYME_CMG141C
   KEGG R00894

7. L-cysteinylglycine dipeptidase, EC 3.4.11.1, 3.4.11.2, 3.4.11.23, 3.4.13.-, 3.4.13.18, 3.4.13.3
   H2O + L-cysteinylglycine <-> glycine + L-cysteine zwitterion  (intracellular)
   Genes: CYME_CMF182C or CYME_CMI185C
   KEGG R00899

8. R04951, EC 3.4.11.1, 3.4.11.2, 3.4.11.23, 3.4.13.-
   H2O + R-S-Cysteinylglycine <-> S-alkyl-L-cysteine + glycine  (intracellular)
   Genes: CYME_CMF182C or CYME_CMI185C
   KEGG R04951

9. (5-Glutamyl)-peptide:amino-acid 5-glutamyltransferase, EC 2.3.2.2
   H2O + R-S-Glutathione <-> H(+) + R-S-Cysteinylglycine + L-glutamate  (intracellular)
   Genes: CYME_CMM265C or CYME_CMQ101C
   KEGG R03916

10. glutathione gamma-glutamylaminopeptidase, EC 2.3.2.2, 3.4.11.4, 3.4.19.13
   H2O + glutathione <-> L-cysteinylglycine + L-glutamate  (intracellular)
   Genes: CYME_CMM265C or CYME_CMQ101C
   KEGG R00494

11. glutathione:L-amino-acid 5-glutamyltransferase, EC 2.3.2.2
   H(+) + an L-amino acid + glutathione <-> 5-L-glutamyl amino acid + L-cysteinylglycine  (intracellular)
   Genes: CYME_CMM265C or CYME_CMQ101C
   KEGG R01262

12. 5-oxo-L-proline amidohydrolase (ATP-hydrolysing), EC 3.5.2.9
   2 H2O + ATP + 5-oxo-L-prolinate <-> H(+) + ADP + L-glutamate + phosphate  (intracellular)
   Genes: CYME_CMP112C
   KEGG R00251

13. RX:glutathione R-transferase, EC 2.5.1.18
   hexyl group + R-S-Glutathione <-> glutathione + RX  (intracellular)
   Genes: CYME_CMO318C or CYME_CMQ168C or CYME_CMS309C or CYME_CMT103C
   KEGG R03522

14. trypanathione:NADP+ oxidoreductase, EC 1.8.1.12
   H(+) + trypanothione disulfide(1+) + NADPH <-> trypanothione(1+) + NADP(+)  (intracellular)
   Genes: CYME_CMK035C or CYME_CMM323C
   KEGG R03821

15. 2'-deoxyribonucleoside-diphosphate:trypanothione-disulfide 2'-oxidoreductase, EC 1.17.4.1
   H2O + 2'-deoxyribonucleoside diphosphate + trypanothione disulfide(1+) <-> trypanothione(1+) + ribonucleoside diphosphate  (intracellular)
   Genes: CYME_CMK035C or CYME_CMM323C
   KEGG R08364

16. trypanothione:hydroperoxide oxidoreductase, EC 1.11.1.15
   H2O + trypanothione disulfide(1+) + a primary alcohol <-> trypanothione(1+) + alkyl hydroperoxide  (intracellular)
   Genes: CYME_CMK035C or CYME_CMM323C
   KEGG R08362

17. 2'-deoxyribonucleoside-diphosphate:tryparedoxin-disulfide 2'-oxidoreductase, EC 1.17.4.1
   H2O + 2'-deoxyribonucleoside diphosphate + Tryparedoxin disulfide <-> ribonucleoside diphosphate + Tryparedoxin  (intracellular)
   Genes: CYME_CMK035C or CYME_CMM323C
   KEGG R08363

18. L-ascorbate:hydrogen-peroxide oxidoreductase, EC 1.11.1.11, 1.11.1.7
   2 H2O + L-dehydroascorbate <-> ascorbate + hydrogen peroxide  (intracellular)
   Genes: CMM158C
   KEGG R00644

19. L-ornithine carboxy-lyase (putrescine-forming), EC 4.1.1.17
   H(+) + L-ornithinium(1+) <-> putrescine + CO(2)  (intracellular)
   Genes: CYME_CMA052C
   KEGG R00670

20. S-adenosylmethioninamine:putrescine 3-aminopropyltransferase, EC 2.5.1.16
   H(+) + spermidine(3+) + 5'-S-methyl-5'-thioadenosine <-> putrescine + S-adenosylmethioninaminium  (intracellular)
   Genes: CYME_CMP329C or CYME_CMR256C
   KEGG R01920

21. S-adenosylmethioninamine:spermidine 3-aminopropyltransferase, EC 2.5.1.16, 2.5.1.22
   H(+) + 5'-S-methyl-5'-thioadenosine + spermine(4+) <-> spermidine(3+) + S-adenosylmethioninaminium  (intracellular)
   Genes: CYME_CMP329C or CYME_CMR256C
   KEGG R02869

22. S-adenosylmethioninamine:cadaverine 3-aminopropyltransferase, EC 2.5.1.16
   H(+) + 5'-S-methyl-5'-thioadenosine + aminopropylcadaverine <-> S-adenosylmethioninaminium + cadaverine  (intracellular)
   Genes: CYME_CMP329C or CYME_CMR256C
   KEGG R08359

Genes: CYME_CML036C, CYME_CML059C, CMM231C, CYME_CMS195C, CMX012C, CYME_CMI224C, CYME_CMR014C, CMM158C, CYME_CMP329C, CYME_CMR256C, CYME_CMA052C, CYME_CMF182C, CYME_CMI185C, CYME_CMM265C, CYME_CMQ101C, CYME_CMT216C, CYME_CMS272C, CYME_CMT412C, CYME_CMF043C, CYME_CMG141C, CYME_CMP112C, CYME_CMO318C, CYME_CMQ168C, CYME_CMS309C, CYME_CMT103C, CYME_CMC043C, CYME_CMK035C, CYME_CMM323C